MapMan bin: RNA biosynthesis > transcriptional regulation > transcription factor (ELF3)
Species: Malus domestica
Database: MapMan bin assignment (PLAZA 5.0)
Identifier: 15.5.27
Parent bin: RNA biosynthesis > transcriptional regulation

Genes assigned to this bin (3):
- MD08G1074200
- MD15G1062000
- MD08G1074100
